siroheme biosynthesis

Organism: Zea mays Ki11
Source: MaizeGDB_E2P2_Ki11 E2P2 pathway table (computationally predicted pathway/genome database)

Identifier: PWY-5194
Pathway class: Porphyrin Compound Biosynthesis
Part of: superpathway of proto- and siroheme biosynthesis
Linked pathways: uroporphyrinogen-III -> tetrapyrrole biosynthesis I (from glutamate)
Evidence in the reference record: experimental

Summary (from the reference record of this pathway):
General background: Siroheme is an iron-containing isobacteriochlorin, a modified tetrapyrrole similar in structure to both heme and chlorophyll that was discovered in 1973 [PMID 4583265]. Siroheme is covalently coupled to an iron-sulfur cluster ([FeS]) to form an electronically integrated metallo-cofactor for delivering electrons to substrate. Siroheme biosynthesis starts by the same route as other tetrapyrroles (see tetrapyrrole biosynthesis I (from glutamate)) and branches out on the intermediate uroporphyrinogen-III. Methylation of uroporphyrinogen-III directs it toward siroheme biosynthesis (this pathway), a heme-like prosthetic group that is found in only two but indispensable plant enzymes, sulfite and nitrite reductases [PMID 9006913]. On the other side decarboxylation of uroporphyrinogen-III results in chlorophyllide a biosynthesis I (aerobic, light-dependent) [PMID 14633982] and/or heme biosynthesis II (anaerobic) [PMID 17416636]. About the pathway: For siroheme synthesis, methylation occurs at positions 2 and 7, forming dihydrosirohydrochlorin (also known as precorrin-2) [PMID 8953249] [PMID 9006913]. The enzyme that catalyzes this reaction(s), uroporphyrin III methyltransferase, requires S-adenosyl-L-methionine as a methyl donor, and has been located in the chloroplast which coincides with the localization of other tetrapyrrole biosynthetic enzymes as well as sulfite and nitrite reductase, for which siroheme constitutes a prosthetic group. For instance, through nitrate metabolism many diverse responses at the mRNA level in Arabidopsis thaliana have been demonstrated to occur that involve various enzymes of essential metabolic and signaling pathways [PMID 10948265]. In contrast to the trifunctional counterpart enzyme in bacteria the corresponding steps in plants are catalyzed by single enzymes [PMID 9006913]. The second step of the three step pathway to siroheme, the oxidation of precorrin-2 to sirohydrochlorin is catalyzed by precorrin-2 dehydrogenase, an enzyme that has not yet been characterized in plants. The final step, the chalation of ferrous iron to sirohydrochlorin forming siroheme is catalyzed by sirohydrochlorin ferrochelatase possessing an integral Fe-S center which has been discussed as indication to the close association with the metabolism of sulfur and iron [PMID 15545265].

Reaction steps:
1. S-adenosyl-L-methionine + uroporphyrinogen-III => H+ + S-adenosyl-L-homocysteine + precorrin-1 (EC 2.1.1.107; UROPORIIIMETHYLTRANSA-RXN)
   no enzyme is linked to this step in the database
2. S-adenosyl-L-methionine + precorrin-1 => S-adenosyl-L-homocysteine + precorrin-2 (EC 2.1.1.107; RXN-8675)
   no enzyme is linked to this step in the database
3. precorrin-2 + NAD+ => 2 H+ + sirohydrochlorin + NADH (EC 1.3.1.76; DIMETHUROPORDEHYDROG-RXN)
   no enzyme is linked to this step in the database
4. sirohydrochlorin + Fe2+ => 2 H+ + siroheme (EC 4.99.1.4; SIROHEME-FERROCHELAT-RXN)
   enzyme: sirohydrochlorin ferrochelatase, encoded by Zm00030ab071970, Zm00030ab084690

Genes (2): Zm00030ab071970, Zm00030ab084690
